DUMP biosynthesis in Friedmanniella luteola

Class: Pyrimidine metabolism. Proteins placed by automatic annotation (unreviewed entries).

Sub-pathway: dUMP from dCTP
Step 1 of 1: dCTP deaminase (dUMP-forming) (EC 3.5.4.30). Genes: dcd (SAMN04488543_4039, A0A1H1ZVK6)
  dCTP + 2 H2O = dUMP + NH4(+) + diphosphate [RHEA:19205]

Sub-pathway: dUMP from dCTP (dUTP route)
Step 2 of 2: dUTP diphosphatase (EC 3.6.1.23). Genes: dut (SAMN04488543_1698, A0A1H1S1M1)
  dUTP + H2O = dUMP + diphosphate + H(+) [RHEA:10248]
